A KEGG organism pathway
Organism: Kazachstania africana (Eukaryotes > Fungi > Ascomycetes > Saccharomycetes)
The steps and any description are KEGG's general ones. This genome's genes are matched to them by orthology.

[Reactions]
L-Asparagine => L-Aspartate. L-Asparagine + H2O <=> L-Aspartate + Ammonia (R00485, EC 3.5.1.1). Catalysed by L-asparaginase: KAFR0C01820 (KAFR_0C01820).
3-Cyano-L-alanine => gamma-Glutamyl-beta-cyanoalanine. 3-Cyano-L-alanine + L-Glutamate <=> gamma-Glutamyl-beta-cyanoalanine + H2O (R03970, EC 2.3.2.2). Catalysed by gamma-glutamyltranspeptidase / glutathione hydrolase: KAFR0A04780 (KAFR_0A04780).
3-Aminopropiononitrile => gamma-Glutamyl-beta-aminopropiononitrile. 3-Aminopropiononitrile + L-Glutamate <=> gamma-Glutamyl-beta-aminopropiononitrile + H2O (R03971, EC 2.3.2.2). Catalysed by gamma-glutamyltranspeptidase / glutathione hydrolase: KAFR0A04780.
Glycine <=> L-Serine. 5,10-Methylenetetrahydrofolate + Glycine + H2O <=> Tetrahydrofolate + L-Serine (R00945, EC 2.1.2.1). Catalysed by glycine hydroxymethyltransferase: KAFR0C03490 (KAFR_0C03490), KAFR0C04320 (KAFR_0C04320), KAFR0D00990 (KAFR_0D00990).

The pathway described above: Cyanoamino acid metabolism - Kazachstania africana
KEGG pathway kaf00460
Class: Metabolism > Metabolism of other amino acids
